Chorismate biosynthesis in Oryza sativa Japonica Group

Class: Metabolic intermediate biosynthesis. Proteins placed by automatic annotation (unreviewed entries).

Sub-pathway: chorismate from D-erythrose 4-phosphate and phosphoenolpyruvate
Step 1 of 7: 3-deoxy-7-phosphoheptulonate synthase (EC 2.5.1.54). Genes: Os07g0622200 (Q0D4J5), Os10g0564400 (Q336R7), Os08g0484500 (Q6YTT3), Os03g0389700 (A0A0P0VY65)
  D-erythrose 4-phosphate + phosphoenolpyruvate + H2O = 7-phospho-2-dehydro-3-deoxy-D-arabino-heptonate + phosphate [RHEA:14717]
Step 5 of 7: shikimate kinase (EC 2.7.1.71). Genes: Os02g0749300 (A0A0P0VPH6), Os06g0225800 (A0A0P0WUU0)
  shikimate + ATP = 3-phosphoshikimate + ADP + H(+) [RHEA:13121]
Step 6 of 7: 3-phosphoshikimate 1-carboxyvinyltransferase (EC 2.5.1.19). Genes: epsp-s (O80428), Q6VVA4, Os06g0133900 (A0A0N7KLH2)
  3-phosphoshikimate + phosphoenolpyruvate = 5-O-(1-carboxyvinyl)-3-phosphoshikimate + phosphate [RHEA:21256]
Step 7 of 7: chorismate synthase (EC 4.2.3.5). Genes: Os03g0254800 (Q10NY1)
  5-O-(1-carboxyvinyl)-3-phosphoshikimate = chorismate + phosphate [RHEA:21020]

Not placed at a step:
Other members. Genes: B7EHQ5, B7EPM3, B7EY87, B7F2J7, Os01g0375200 (A0A0P0V2K1), Os02g0300000 (A0A0P0VHX9)
